DTTP biosynthesis in Diaminobutyricimonas aerilata

Class: Pyrimidine metabolism. Proteins placed by automatic annotation (unreviewed entries).

Member: thymidylate synthase (FAD) (EC 2.1.1.148). Genes: thyX (CLV46_2099, A0A2M9CKX1)
  dUMP + (6R)-5,10-methylene-5,6,7,8-tetrahydrofolate + NADPH + H(+) = dTMP + (6S)-5,6,7,8-tetrahydrofolate + NADP(+) [RHEA:29043]
